# Multi-process regulation > Programmed Cell Death (PCD) system > vacuole-mediated cell death

Organism: Cucumis sativus
Source: MapMan bin assignment (MapMan store resource 536)

Multi-process regulation > Programmed Cell Death (PCD) system > vacuole-mediated cell death > cysteine proteinase (VPE) (2):
csav3_5g003910 csav3_2g025690

Multi-process regulation > Programmed Cell Death (PCD) system > vacuole-mediated cell death > metacaspase-like regulator (MCP1) (4):
- csav3_3g010530
- csav3_3g010540
- csav3_4g004430
- csav3_7g006570

Multi-process regulation > Programmed Cell Death (PCD) system > vacuole-mediated cell death > metacaspase-like regulator (MCP2) (2):
csav3_4g028990 csav3_6g012630

Multi-process regulation > Programmed Cell Death (PCD) system > vacuole-mediated cell death > cysteine protease (XCP) (2):
csav3_4g037590 csav3_7g002070

Identifier: 27.2.11
Parent bin: Multi-process regulation > Programmed Cell Death (PCD) system
Child terms with annotated genes: Multi-process regulation > Programmed Cell Death (PCD) system > vacuole-mediated cell death > cysteine proteinase (VPE) (2); Multi-process regulation > Programmed Cell Death (PCD) system > vacuole-mediated cell death > metacaspase-like regulator (MCP1) (4); Multi-process regulation > Programmed Cell Death (PCD) system > vacuole-mediated cell death > metacaspase-like regulator (MCP2) (2); Multi-process regulation > Programmed Cell Death (PCD) system > vacuole-mediated cell death > cysteine protease (XCP) (2)
